Phosphatidylethanolamine biosynthesis in Trabulsiella odontotermitis

Class: Phospholipid metabolism. Proteins placed by automatic annotation (unreviewed entries).

Sub-pathway: phosphatidylethanolamine from CDP-diacylglycerol
Step 2 of 2: phosphatidylserine decarboxylase (EC 4.1.1.65). Genes: psd (GM31_20180, A0A0L0GXN0)
  a 1,2-diacyl-sn-glycero-3-phospho-L-serine + H(+) = a 1,2-diacyl-sn-glycero-3-phosphoethanolamine + CO2 [RHEA:20828]
